Lipid metabolism > sphingolipid biosynthesis > glycosylinositol phosphorylceramide (GIPC) biosynthesis > inositol phosphorylceramide glucuronosyltransferase (IPUT1)
Acer truncatum, MapMan bin assignment (PLAZA 5.0)

Identifier: 5.4.14.2
Parent bin: Lipid metabolism > sphingolipid biosynthesis > glycosylinositol phosphorylceramide (GIPC) biosynthesis

Genes assigned to this bin (1):
- Atru.chr2.1108
